Pyruvate metabolism in Actinocatenispora sera NRRL B 24477
Subsystem of EMBL GEMs Actinocatenispora sera NRRL B 24477, a genome-scale metabolic model of Actinocatenispora sera NRRL B 24477. It holds 8 reactions and 9 genes.
The model file names no subsystems; reactions are grouped by the subsystem or pathway that their identifiers have in BiGG, VMH, KEGG or MetaCyc, so a group may be only a fragment of its pathway.

1. Acetate kinase, EC 2.7.2.15
   Acetate + ATP ⇌ Acetyl phosphate + ADP  (cytosol)
   Genes: WP_030445053.1 or WP_030447924.1

2. Acetyl-CoA synthetase, EC 6.2.1.1
   Acetate + ATP + CoA → Acetyl-CoA + AMP + Diphosphate  (cytosol)
   Genes: WP_030447201.1 or WP_051802111.1 or WP_051802387.1

3. Aldose reductase (acetol)
   Acetol + H+ + NADPH → (S)-Propane-1,2-diol + NADP+  (cytosol)

4. Lactate racemase, EC 5.1.2.1
   L-Lactate ⇌ D-Lactate  (cytosol)
   Genes: WP_030447527.1

5. D-lactate dehydrogenase, EC 1.1.1.28
   D-Lactate + NAD+ ⇌ H+ + NADH + Pyruvate  (cytosol)
   Genes: WP_084130816.1

6. Pyruvate synthase
   CoA + 2 Flavodoxin semi oxidized + Pyruvate → Acetyl-CoA + CO2 + 2 Flavodoxin reduced + H+  (cytosol)

7. Alcohol dehydrogenase  reverse rxn  acetaldehyde   ethanol, EC 1.1.1.71
   Acetaldehyde + H+ + NADH → Ethanol + NAD+  (cytosol)
   Genes: WP_030446164.1 or WP_084131409.1

8. Alcohol dehydrogenase (ethanol), EC 1.1.1.71
   Ethanol + NAD+ ⇌ Acetaldehyde + H+ + NADH  (cytosol)
   Genes: WP_084131409.1